Organism: Solanum lycopersicum
Source: MapMan bin assignment (MapMan store resource 539)

Genes assigned to this bin (1):
- LOC101263844 (RPS2 and Glyco-transfer-GTA type domain-containing protein)

MapMan bin: Protein biosynthesis > organelle machinery > mitochondrial ribosome biogenesis > small ribosomal subunit proteome > component uS2m
Identifier: 17.6.1.3.1
Parent bin: Protein biosynthesis > organelle machinery > mitochondrial ribosome biogenesis > small ribosomal subunit proteome
